1-deoxy-D-xylulose 5-phosphate biosynthesis in Paenibacillus terrae

Class: Metabolic intermediate biosynthesis. Proteins placed by automatic annotation (unreviewed entries).

Sub-pathway: 1-deoxy-D-xylulose 5-phosphate from D-glyceraldehyde 3-phosphate and pyruvate
Step 1 of 1: 1-deoxy-D-xylulose-5-phosphate synthase (EC 2.2.1.7). Genes: dxs (QD47_19185, A0A0D7WYH4)
  D-glyceraldehyde 3-phosphate + pyruvate + H(+) = 1-deoxy-D-xylulose 5-phosphate + CO2 [RHEA:12605]
